L-isoleucine biosynthesis in Tetrapisispora phaffii CBS 4417

Class: Amino-acid biosynthesis. Proteins placed by automatic annotation (unreviewed entries).

Sub-pathway: 2-oxobutanoate from L-threonine
Step 1 of 1: threonine ammonia-lyase (EC 4.3.1.19). Genes: TPHA0F03130 (TPHA_0F03130, G8BUK8)
  L-threonine = 2-oxobutanoate + NH4(+) [RHEA:22108]

Sub-pathway: L-isoleucine from 2-oxobutanoate
Step 1 of 4: acetolactate synthase (EC 2.2.1.6). Genes: TPHA0G02440 (TPHA_0G02440, G8BW01), TPHA0G02885 (TPHA_0G02885, G8BW51)
  2 pyruvate + H(+) = (2S)-2-acetolactate + CO2 [RHEA:25249]
Step 2 of 4: ketol-acid reductoisomerase (NADP(+)) (EC 1.1.1.86); ketol-acid reductoisomerase [NAD(P)(+)] (EC 1.1.1.383). Genes: TPHA0J00680 (TPHA_0J00680, G8BYE9)
  (2R)-2,3-dihydroxy-3-methylbutanoate + NADP(+) = (2S)-2-acetolactate + NADPH + H(+) [RHEA:22068]
  (2R,3R)-2,3-dihydroxy-3-methylpentanoate + NADP(+) = (S)-2-ethyl-2-hydroxy-3-oxobutanoate + NADPH + H(+) [RHEA:13493]
Step 3 of 4: dihydroxy-acid dehydratase (EC 4.2.1.9). Genes: TPHA0A04820 (TPHA_0A04820, G8BNS9)
  (2R,3R)-2,3-dihydroxy-3-methylpentanoate = (S)-3-methyl-2-oxopentanoate + H2O [RHEA:27694]
  (2R)-2,3-dihydroxy-3-methylbutanoate = 3-methyl-2-oxobutanoate + H2O [RHEA:24809]

Not placed at a step:
Other members. Genes: TPHA0O00740 (TPHA_0O00740, G8C1L5)
